Caffeine metabolism - Oryza glaberrima (African rice)
KEGG pathway ogl00232
Organism: Oryza glaberrima (African rice) (Eukaryotes > Plants > Monocots > Grass family)
Derived from the reference map by orthology, which does not show that the pathway is active here.
Class: Metabolism > Biosynthesis of other secondary metabolites

Reactions
1-Methylxanthine => 1-Methyluric acid. 1-Methylxanthine + H2O + Oxygen <=> 1-Methyluric acid + Hydrogen peroxide (R07942, EC 1.17.3.2). Catalysed by xanthine dehydrogenase/oxidase: 127765581.
1,3,7-Trimethyluric acid => 3,6,8-Trimethylallantoin. 1,3,7-Trimethyluric acid + Oxygen + 2 H2O <=> 3,6,8-Trimethylallantoin + CO2 + Hydrogen peroxide (R07981, EC 1.7.3.3). Catalysed by urate oxidase: 127763296.
1,7-Dimethylxanthine => 1,7-Dimethyluric acid. 1,7-Dimethylxanthine + Oxygen + H2O <=> 1,7-Dimethyluric acid + Hydrogen peroxide (R07977, EC 1.17.3.2). Catalysed by xanthine dehydrogenase/oxidase: 127765581.
Theobromine => 3,7-Dimethyluric acid. Theobromine + H2O + Oxygen <=> 3,7-Dimethyluric acid + Hydrogen peroxide (R07978, EC 1.17.3.2). Catalysed by xanthine dehydrogenase/oxidase: 127765581.
7-Methylxanthine => 7-Methyluric acid. 7-Methylxanthine + Oxygen + H2O <=> 7-Methyluric acid + Hydrogen peroxide (R07979, EC 1.17.3.2). Catalysed by xanthine dehydrogenase/oxidase: 127765581.
